A KEGG organism pathway
Organism: Methyloligella sp. GL2 (Prokaryotes > Bacteria > Alphaproteobacteria > Methyloligella)
Genes are placed on KEGG's reference pathway by orthology. The organism may not use every step.

## Reaction sequence 1
1) D-Fructose 6-phosphate => D-Glucosamine 6-phosphate. L-Glutamine + D-Fructose 6-phosphate <=> L-Glutamate + D-Glucosamine 6-phosphate (R00768, EC 2.6.1.16). Catalysed by glutamine---fructose-6-phosphate transaminase (isomerizing): glmS (HT051_03250), glmS (HT051_09555).
2) D-Glucosamine 6-phosphate <=> alpha-D-Glucosamine 1-phosphate. alpha-D-Glucosamine 1-phosphate <=> D-Glucosamine 6-phosphate (R02060, EC 5.4.2.10). Catalysed by phosphoglucosamine mutase: HT051_03245, HT051_04880.
3) alpha-D-Glucosamine 1-phosphate => N-Acetyl-alpha-D-glucosamine 1-phosphate. Acetyl-CoA + alpha-D-Glucosamine 1-phosphate <=> CoA + N-Acetyl-alpha-D-glucosamine 1-phosphate (R05332, EC 2.3.1.157). Catalysed by bifunctional UDP-N-acetylglucosamine pyrophosphorylase / glucosamine-1-phosphate N-acetyltransferase: glmU (HT051_09560).
4) N-Acetyl-alpha-D-glucosamine 1-phosphate => UDP-N-acetyl-alpha-D-glucosamine. UTP + N-Acetyl-alpha-D-glucosamine 1-phosphate <=> Diphosphate + UDP-N-acetyl-alpha-D-glucosamine (R00416, EC 2.7.7.23). Catalysed by bifunctional UDP-N-acetylglucosamine pyrophosphorylase / glucosamine-1-phosphate N-acetyltransferase: glmU.
5) UDP-N-acetyl-alpha-D-glucosamine => UDP-N-acetyl-3-(1-carboxyvinyl)-D-glucosamine. Phosphoenolpyruvate + UDP-N-acetyl-alpha-D-glucosamine <=> UDP-N-acetyl-3-(1-carboxyvinyl)-D-glucosamine + Orthophosphate (R00660, EC 2.5.1.7). Catalysed by UDP-N-acetylglucosamine 1-carboxyvinyltransferase: murA (HT051_14050).
6) UDP-N-acetyl-3-(1-carboxyvinyl)-D-glucosamine => UDP-N-acetylmuramate. UDP-N-acetylmuramate + NAD+ <=> UDP-N-acetyl-3-(1-carboxyvinyl)-D-glucosamine + NADH + H+ (R03191, EC 1.3.1.98). Catalysed by UDP-N-acetylmuramate dehydrogenase: murB (HT051_11375). Alternatively: UDP-N-acetylmuramate + NADP+ <=> UDP-N-acetyl-3-(1-carboxyvinyl)-D-glucosamine + NADPH + H+ (R03192, EC 1.3.1.98). Catalysed by UDP-N-acetylmuramate dehydrogenase: murB.

## Reaction sequence 2
1) alpha-D-Glucose => alpha-D-Glucose 6-phosphate. ATP + alpha-D-Glucose <=> ADP + alpha-D-Glucose 6-phosphate (R01786, EC 2.7.1.2). Catalysed by glucokinase: glk (HT051_11715).
2) alpha-D-Glucose 6-phosphate <=> D-Glucose 1-phosphate. D-Glucose 1-phosphate <=> alpha-D-Glucose 6-phosphate (R00959, EC 5.4.2.2). Catalysed by phosphomannomutase / phosphoglucomutase: HT051_06640.
3) D-Glucose 1-phosphate <=> UDP-glucose. UTP + D-Glucose 1-phosphate <=> Diphosphate + UDP-glucose (R00289, EC 2.7.7.9). Catalysed by UTP--glucose-1-phosphate uridylyltransferase: galU (HT051_04400).

## Reaction sequence 3
1) D-Fructose 6-phosphate <=> D-Mannose 6-phosphate. D-Mannose 6-phosphate <=> D-Fructose 6-phosphate (R00772, EC 5.3.1.8). Catalysed by mannose-1-phosphate guanylyltransferase / mannose-6-phosphate isomerase: HT051_09700, HT051_12465.
2) D-Mannose 6-phosphate <=> D-Mannose 1-phosphate (R01818, EC 5.4.2.8). Catalysed by phosphomannomutase / phosphoglucomutase: HT051_06640.
3) D-Mannose 1-phosphate <=> GDP-mannose. GTP + D-Mannose 1-phosphate <=> Diphosphate + GDP-mannose (R00885, EC 2.7.7.13). Catalysed by mannose-1-phosphate guanylyltransferase / mannose-6-phosphate isomerase: HT051_09700, HT051_12465.

## Reaction sequence 4
1) UDP-glucose => UDP-glucuronate. UDP-glucose + H2O + 2 NAD+ <=> UDP-glucuronate + 2 NADH + 2 H+ (R00286, EC 1.1.1.22). Catalysed by UDPglucose 6-dehydrogenase: HT051_07575.
2) UDP-glucuronate <=> UDP-D-galacturonate (R01385, EC 5.1.3.6). Catalysed by UDP-glucuronate 4-epimerase: HT051_01955.

## Reaction sequence 5 (genes listed for only part of it)
1) 1,6-Anhydro-N-acetyl-beta-muramate => N-Acetylmuramic acid 6-phosphate. ATP + 1,6-Anhydro-N-acetyl-beta-muramate + H2O <=> ADP + N-Acetylmuramic acid 6-phosphate (R12755, EC 2.7.1.170). Catalysed by anhydro-N-acetylmuramic acid kinase: HT051_10325.
2) N-Acetylmuramic acid 6-phosphate => N-Acetylmuramate. Reaction R11785. No gene is listed for this step.
3) N-Acetylmuramate => N-Acetylmuramic acid alpha-1-phosphate. N-Acetylmuramate + ATP <=> N-Acetylmuramic acid alpha-1-phosphate + ADP (R11024, EC 2.7.1.221). Catalysed by N-acetylmuramate 1-kinase: tsaE (HT051_00430).
4) N-Acetylmuramic acid alpha-1-phosphate => UDP-N-acetylmuramate. N-Acetylmuramic acid alpha-1-phosphate + UTP <=> UDP-N-acetylmuramate + Diphosphate (R11025, EC 2.7.7.99). Catalysed by N-acetyl-alpha-D-muramate 1-phosphate uridylyltransferase: HT051_00435.

## Further reactions
UDP-glucuronate => UDP-D-xylose. UDP-glucuronate <=> UDP-D-xylose + CO2 (R01384, EC 4.1.1.35). Catalysed by UDP-glucuronate decarboxylase: HT051_11605.
UDP-glucose <=> UDP-alpha-D-galactose (R00291, EC 5.1.3.2). Catalysed by UDP-glucose 4-epimerase: galE (HT051_04405), HT051_09665.
N-Acetyl-D-glucosamine => N-Acetyl-alpha-D-glucosamine 1-phosphate. N-Acetyl-D-glucosamine + ATP <=> N-Acetyl-alpha-D-glucosamine 1-phosphate + ADP (R08968, EC 2.7.1.162, 2.7.1.-). Catalysed by N-acetylmuramate 1-kinase: tsaE.
Chitobiose => N-Acetyl-D-glucosamine. Chitobiose + H2O <=> 2 N-Acetyl-D-glucosamine (R00022, EC 3.2.1.52). Catalysed by beta-N-acetylhexosaminidase: nagZ (HT051_09935).
alpha-D-Glucose 6-phosphate <=> beta-D-Fructose 6-phosphate (R02740, EC 5.3.1.9). Catalysed by glucose-6-phosphate isomerase: HT051_13410; transaldolase / glucose-6-phosphate isomerase: HT051_05390.
alpha-D-Glucose 6-phosphate <=> D-Fructose 6-phosphate (R13199, EC 5.3.1.9). Catalysed by glucose-6-phosphate isomerase: HT051_13410; transaldolase / glucose-6-phosphate isomerase: HT051_05390.
D-Mannose => D-Mannose 6-phosphate. Protein N(pi)-phospho-L-histidine + D-Mannose <=> Protein histidine + D-Mannose 6-phosphate (R02630, EC 2.7.1.191). Catalysed by mannose PTS system EIIA component: HT051_00395.

This pathway is Amino sugar and nucleotide sugar metabolism - Methyloligella sp. GL2.
KEGG pathway metg00520
Class: Metabolism > Glycan biosynthesis and metabolism

## Modules complete in this genome
UDP-Glc biosynthesis, Glc => UDP-Glc (M00549)
UDP-GlcNAc biosynthesis, prokaryotes, Fru-6P => UDP-GlcNAc (M00909)
UDP-MurNAc biosynthesis, Fru-6P => UDP-MurNAc (M00995)
UDP-GlcA/GalA biosynthesis, UDP-Glc => UDP-GlcA => UDP-GalA (M00999)
GDP-Man biosynthesis, Fru-6P => GDP-Man (M01000)
